Organism: Trichloromonas acetexigens. Proteins placed by automatic annotation (unreviewed entries).

Member: enoyl-[acyl-carrier-protein] reductase (NADH) (EC 1.3.1.9). Genes: FL622_09455 (A0A550JD02)
  a 2,3-saturated acyl-[ACP] + NAD(+) = a (2E)-enoyl-[ACP] + NADH + H(+) [RHEA:10240]
Member: beta-ketoacyl-[acyl-carrier-protein] synthase III (EC 2.3.1.180). Genes: fabH (FL622_11195, A0A550JBP0)
  malonyl-[ACP] + acetyl-CoA + H(+) = 3-oxobutanoyl-[ACP] + CO2 + CoA [RHEA:12080]
Member: 3-oxoacyl-[acyl-carrier-protein] reductase (EC 1.1.1.100). Genes: fabG (FL622_05425, A0A550JHE0)
  a (3R)-hydroxyacyl-[ACP] + NADP(+) = a 3-oxoacyl-[ACP] + NADPH + H(+) [RHEA:17397]
Member: beta-ketoacyl-[acyl-carrier-protein] synthase I (EC 2.3.1.41); beta-ketoacyl-[acyl-carrier-protein] synthase II (EC 2.3.1.179). Genes: fabF (FL622_05415, A0A550JHE2)
  a fatty acyl-[ACP] + malonyl-[ACP] + H(+) = a 3-oxoacyl-[ACP] + holo-[ACP] + CO2 [RHEA:22836]
  (9Z)-hexadecenoyl-[ACP] + malonyl-[ACP] + H(+) = 3-oxo-(11Z)-octadecenoyl-[ACP] + holo-[ACP] + CO2 [RHEA:55040]
Other members. Genes: acpP (FL622_08555, A0A550JF61), acpP (FL622_08775, A0A550JFA5), FL622_05210 (A0A550JH85), acpP (FL622_05420, A0A550JHD0), accB (FL622_02725, A0A550JLL8)

Pathway: fatty acid biosynthesis (lipid metabolism) in Trichloromonas acetexigens.
